Glycerophospholipid metabolism in Streptomyces hainanensis

Class: Membrane lipid metabolism. Proteins placed by automatic annotation (unreviewed entries).

Member: glycerol-3-phosphate dehydrogenase [NAD(P)(+)] (EC 1.1.1.94); glycerol-3-phosphate dehydrogenase (NAD(+)) (EC 1.1.1.8). Genes: gpsA (E1283_01960, A0A4R4TNU8)
  sn-glycerol 3-phosphate + NAD(+) = dihydroxyacetone phosphate + NADH + H(+) [RHEA:11092]
  sn-glycerol 3-phosphate + NADP(+) = dihydroxyacetone phosphate + NADPH + H(+) [RHEA:11096]
